L-leucine biosynthesis in Albugo candida

Class: Amino-acid biosynthesis. Proteins placed by automatic annotation (unreviewed entries).

Sub-pathway: L-leucine from 3-methyl-2-oxobutanoate
Step 3 of 4: 3-isopropylmalate dehydrogenase (EC 1.1.1.85). Genes: BN9_114930 (A0A024GTG9)
  (2R,3S)-3-isopropylmalate + NAD(+) = 4-methyl-2-oxopentanoate + CO2 + NADH [RHEA:32271]

Not placed at a step:
Other members. Genes: BN9_027830 (A0A024G563)
